One subsystem of AGORA2 Lactococcus lactis subsp cremoris NZ9000, a genome-scale metabolic model of Lactococcus lactis subsp cremoris NZ9000, version 2.01: 58 reactions and 25 genes.
Reactions are grouped by the subsystem they have in other AGORA2 strains.

- N-Acetyl-beta-D-mannosaminyl-1,4-N-acetyl-D- glucosaminyldiphosphoundecaprenol + 45 CDPglycerol <=> 45 CMP + 45 H+ + Prenol-45n teichoic acid in the cytoplasm. CDP-glycerol polyglycerophosphate glycerophosphotransferase, encoded by LLNZ_RS08070 and unknown gene.
- 45 D-alanine + 45 ATP + Prenol-45n teichoic acid => 45 AMP + 45 H2O + 45 Diphosphate + Prenol-45n teichoic acid-alanine substituted in the cytoplasm. D-alanine-polyphosphoribitol ligase, encoded by LLNZ_RS06165 and LLNZ_RS06180 and LLNZ_RS06175 and LLNZ_RS06170.
- Peptidoglycan polymer (n-1 subunits) + Prenol-45n teichoic acid-alanine substituted <=> glycerol teichoic acid (n=45), linked, D-ala substituted + Undecaprenyl phosphate in the cytoplasm. Teichoic acid D-alanine substituted export, encoded by LLNZ_RS08165 and LLNZ_RS08170.
- UDP-N-acetyl-alpha-D-glucosamine(2-) + Undecaprenyl phosphate => UMP + Undecaprenyl diphospho N-acetyl-glucosamine in the cytoplasm. UDP-N-acetylglucosamine:undecaprenylphosphate N-acetylglucosamine -1-phosphate transferase (EC 2.7.8.33), encoded by LLNZ_RS09885.
- H2O + 30 UDP-N-acetyl-D-galactosamine(2-) + 30 UDPglucose <=> minor teichoic acid (acetylgalactosamine glucose phosphate, n=30) + 30 UDP + 30 UMP in the cytoplasm. Minor teichoic acid synthesis (n=30), no gene assigned.
- UDP-N-acetylmuramoyl-L-alanyl-gamma-D-glutamyl-L-lysyl-D-alanyl-D-alanine + Undecaprenyl phosphate => Undecaprenyl-diphospho-N-acetylmuramoyl-L-alanyl-gamma-D-glutamyl-L-lysyl-D-alanyl-D-alanine + UMP in the cytoplasm. phospho-N-acetylmuramoyl-pentapeptide-transferase (gamma-glutamate) (EC 2.7.8.13), encoded by LLNZ_RS08430.
- Undecaprenyl-diphospho-N-acetylmuramoyl-L-alanyl-gamma-D-glutamyl-L-lysyl-D-alanyl-D-alanine + UDP-N-acetyl-alpha-D-glucosamine(2-) => H+ + Undecaprenyl-diphospho-N-acetylmuramoyl-(N-acetylglucosamine)-L-alanyl-gamma-D-glutamyl-L-lysyl-D-alanyl-D-alanine + UDP in the cytoplasm. UDP-N-acetylglucosamine-N-acetylmuramyl-(pentapeptide)pyrophosphoryl-undecaprenol N-acetylglucosamine transferase (EC 2.4.1.227), encoded by LLNZ_RS04675.
- ATP + Ammonium + Undecaprenyl-diphospho-N-acetylmuramoyl-(N-acetylglucosamine)-L-alanyl-gamma-D-glutamyl-L-lysyl-D-alanyl-D-alanine => ADP + H+ + phosphate + Undecaprenyl-diphospho-N-acetylmuramoyl-(N-acetylglucosamine)-L-alanyl-D-isoglutaminyl-L-lysyl-D-alanyl-D-alanine in the cytoplasm. glutamine synthetase (uaaGgla) (EC 6.3.1.2), encoded by LLNZ_RS12465.
- Undecaprenyl phosphate + UDP-N-acetylmuramoyl-L-alanyl-D-glutamyl-meso-2,6-diaminopimeloyl-D-alanyl-D-alanine => Undecaprenyl-diphospho-N-acetylmuramoyl-L-alanyl-D-glutamyl-meso-2,6-diaminopimeloyl-D-alanyl-D-alanine + UMP in the cytoplasm. phospho-N-acetylmuramoyl-pentapeptide-transferase (meso-2,6-diaminopimelate) (EC 2.7.8.13), encoded by LLNZ_RS08430.
- UDP-N-acetyl-alpha-D-glucosamine(2-) + Undecaprenyl-diphospho-N-acetylmuramoyl-L-alanyl-D-glutamyl-meso-2,6-diaminopimeloyl-D-alanyl-D-alanine => H+ + Undecaprenyl-diphospho-N-acetylmuramoyl-(N-acetylglucosamine)-L-ala-D-glu-meso-2,6-diaminopimeloyl-D-ala-D-ala + UDP in the cytoplasm. UDP-N-acetylglucosamine-N-acetylmuramyl-(pentapeptide)pyrophosphoryl-undecaprenol N-acetylglucosamine transferase (EC 2.4.1.227), encoded by LLNZ_RS04675.
- ATP + Ammonium + Undecaprenyl-diphospho-N-acetylmuramoyl-(N-acetylglucosamine)-L-ala-D-glu-meso-2,6-diaminopimeloyl-D-ala-D-ala => ADP + H+ + phosphate + Undecaprenyl-diphospho-N-acetylmuramoyl-(N-acetylglucosamine)-L-alanyl-D-glutaminyl-meso-2,6-diaminopimeloyl-D-alanyl-D-alanine in the cytoplasm. glutamine synthetase (uaagmda) (EC 6.3.1.2), encoded by LLNZ_RS12465.
- Peptidoglycan polymer (n-1 subunits) + H+ + Undecaprenyl-diphospho-N-acetylmuramoyl-(N-acetylglucosamine)-L-ala-D-glu-meso-2,6-diaminopimeloyl-D-ala-D-ala => Peptidoglycan polymer (n subunits) + CO2 + Undecaprenyl diphosphate in the cytoplasm. Peptidoglycan subunit synthesis, encoded by LLNZ_RS02070 or LLNZ_RS02610 or LLNZ_RS11975.
- H2O + Undecaprenyl diphosphate => H+ + phosphate + Undecaprenyl phosphate in the cytoplasm. undecaprenyl-diphosphatase (EC 3.6.1.27), encoded by LLNZ_RS12425.
- Peptidoglycan polymer (n-1 subunits) + Prenol-45n teichoic acid-glucose substituted <=> glycerol teichoic acid (n=45), linked, glucose substituted + Undecaprenyl phosphate in the cytoplasm. Teichoic acid glucose substituted export, encoded by LLNZ_RS08170 and LLNZ_RS08165.
- Peptidoglycan polymer (n-1 subunits) + Prenol-45n teichoic acid <=> glycerol teichoic acid (n=45), linked, unsubstituted + Undecaprenyl phosphate in the cytoplasm. Teichoic acid unsubstituted export, encoded by LLNZ_RS08170 and LLNZ_RS08165.
- Prenol-45n teichoic acid + 45 UDPglucose <=> 45 H+ + Prenol-45n teichoic acid-glucose substituted + 45 UDP in the cytoplasm. Polyglycerol-phosphate alpha-glucosyltransferase, no gene assigned.
- Acetyl-CoA + D-Glucosamine 1-phosphate => N-Acetyl-D-glucosamine 1-phosphate + CoA + H+ in the cytoplasm. glucosamine-1-phosphate N-acetyltransferase (EC 2.3.1.157), encoded by 746361.3.2152_5_4.peg.
- ATP + Ammonium + Undecaprenyl-diphospho-N-acetylmuramoyl-(N-acetylglucosamine)-L-alanyl-D-glutamyl-L-lysyl-D-alanyl-D-alanine => ADP + H+ + phosphate + Undecaprenyl-diphospho-N-acetylmuramoyl-(N-acetylglucosamine)-L-alanyl-D-glutaminyl-L-lysyl-D-alanyl-D-alanine in the cytoplasm. glutamine synthetase (uaaAgld) (EC 6.3.1.2), encoded by LLNZ_RS12465.
- Glycerol 3-phosphate + fa6coa,Iso-C16:0 CoA Isohexadecanoyl-CoA <=> 1-hexadecanoyl-sn-glycerol 3-phosphate + CoA in the cytoplasm. Hexadecanoyl(palmitoyl)-glycerol-3-phosphate O-acyltransferase, encoded by LLNZ_RS07745 and LLNZ_RS00450.
- 1,2-Diisoheptadecanoyl-sn-glycerol + UDPglucose <=> H+ + Monoglucosyl-1,2 diisoheptadecanoylglycerol + UDP in the cytoplasm. isoheptadecanoyl-UDP-glucosyltransferase (monoglucosyl), no gene assigned.
- Monoglucosyl-1,2 diisoheptadecanoylglycerol + UDPglucose <=> Diglucosyl-1,2 diisoheptadecanoylglycerol + H+ + UDP in the cytoplasm. isoheptadecanoyl-UDP-glucosyltransferase (diglucosyl), no gene assigned.
- 24 CDPglycerol + Diglucosyl-1,2 diisoheptadecanoylglycerol <=> 24 CMP + 24 H+ + Isoheptadecanoyllipoteichoic acid (n=24), linked, unsubstituted in the cytoplasm. isoheptadecanoyl-lipoteichoic acid synthesis (n=24), linked, unsubstituted (EC 2.7.8.12), no gene assigned.
- Isoheptadecanoyllipoteichoic acid (n=24), linked, unsubstituted + 24 UDPglucose <=> 24 H+ + Isoheptadecanoyllipoteichoic acid (n=24), linked, glucose substituted + 24 UDP in the cytoplasm. Isoheptadecanoyl-lipoteichoic acid synthesis n=24 linked glucose substituted, no gene assigned.
- 24 D-alanine + 24 ATP + Isoheptadecanoyllipoteichoic acid (n=24), linked, unsubstituted => 24 AMP + 24 H2O + Isoheptadecanoyllipoteichoic acid (n=24), linked, D-alanine substituted + 24 Diphosphate in the cytoplasm. Isoheptadecanoyl-lipoteichoic acid synthesis n=24 unlinked D-alanine substituted, encoded by LLNZ_RS06180.
- Isoheptadecanoyllipoteichoic acid (n=24), linked, unsubstituted + 24 UDP-N-acetyl-alpha-D-glucosamine(2-) <=> 24 H+ + Isoheptadecanoyllipoteichoic acid (n=24), linked, N-acetyl-D-glucosamine + 24 UDP in the cytoplasm. isoheptadecanoyl-lipoteichoic acid synthesis (n=24), linked, N-acetylglucosamine substituted (EC 2.7.8.-), encoded by LLNZ_RS09885.
- D-Glucosamine 1-phosphate <=> D-Glucosamine 6-phosphate in the cytoplasm. phosphoglucosamine mutase (EC 5.4.2.10), encoded by 746361.3.464_3.peg.
- Glycerol 3-phosphate + Stearoyl-CoA (n-C18:0CoA) => 1-octadecanoyl-sn-glycerol 3-phosphate + CoA in the cytoplasm. Stearoyl-glycerol-3-phosphate O-acyltransferase, encoded by LLNZ_RS00450 and LLNZ_RS07745.
- 1,2-Diacyl-sn-glycerol (dioctadecanoyl, n-C18:0) + UDPglucose => H+ + Monoglucosyl-1,2 distearoylglycerol + UDP in the cytoplasm. Stearoyl-UDP-glucosyltransferase monoglucosyl, no gene assigned.
- Monoglucosyl-1,2 distearoylglycerol + UDPglucose => Diglucosyl-1,2 distearoylglycerol + H+ + UDP in the cytoplasm. Stearoyl-UDP-glucosyltransferase diglucosyl, no gene assigned.
- 24 CDPglycerol + Diglucosyl-1,2 distearoylglycerol <=> 24 CMP + 24 H+ + Stearoyllipoteichoic acid (n=24), linked, unsubstituted in the cytoplasm. stearoyl-lipoteichoic acid synthesis (n=24), linked, unsubstituted (EC 2.7.8.12), no gene assigned.
- Stearoyllipoteichoic acid (n=24), linked, unsubstituted + 24 UDPglucose <=> 24 H+ + Stearoyllipoteichoic acid (n=24), linked, glucose substituted + 24 UDP in the cytoplasm. Stearoyl-lipoteichoic acsd synthesis n=24 linked glucose substituted, no gene assigned.
- 24 D-alanine + 24 ATP + Stearoyllipoteichoic acid (n=24), linked, unsubstituted => 24 AMP + 24 H2O + 24 Diphosphate + Stearoyllipoteichoic acid (n=24), linked, D-alanine substituted in the cytoplasm. Stearoyl-lipoteichoic acid synthesis n=24 unlinked D-alanine substituted, encoded by LLNZ_RS06180.
- Stearoyllipoteichoic acid (n=24), linked, unsubstituted + 24 UDP-N-acetyl-alpha-D-glucosamine(2-) <=> 24 H+ + Stearoyllipoteichoic acid (n=24), linked, N-acetyl-D-glucosamine + 24 UDP in the cytoplasm. stearoyl-lipoteichoic acid synthesis (n=24), linked, N-acetylglucosamine substituted (EC 2.7.8.-), encoded by LLNZ_RS09885.
- Glycerol 3-phosphate + Tetradecanoyl-CoA (n-C14:0CoA) <=> 1-tetradecanoyl-sn-glycerol 3-phosphate + CoA in the cytoplasm. Tetradecanoyl-CoA(myristoyl)-glycerol-3-phosphate O-acyltransferase, encoded by LLNZ_RS00450 and LLNZ_RS07745.
- dTDP-4-dehydro-6-deoxy-alpha-D-glucose(2-) => dTDP-4-dehydro-6-deoxy-L-mannose(2-) in the cytoplasm. DTDP-4-Dehydrorhamnose 3, 5-Epimerase (EC 5.1.3.13), encoded by LLNZ_RS01095.
- 24 CDPglycerol + Diglucosyl-1,2 dianteisoheptadecanoylglycerol <=> Anteisoheptadecanoyllipoteichoic acid (n=24), linked, unsubstituted + 24 CMP + 24 H+ in the cytoplasm. anteisoheptadecanoyl-lipoteichoic acid synthesis (n=24), linked, unsubstituted (EC 2.7.8.12), no gene assigned.
- Anteisoheptadecanoyllipoteichoic acid (n=24), linked, unsubstituted + 24 UDPglucose <=> Anteisoheptadecanoyllipoteichoic acid (n=24), linked, glucose substituted + 24 H+ + 24 UDP in the cytoplasm. Anteisoheptadecanoyl-lipoteichoic acid synthesis n=24 linked glucose substituted, no gene assigned.
- Anteisoheptadecanoyllipoteichoic acid (n=24), linked, unsubstituted + 24 D-alanine + 24 ATP => Anteisoheptadecanoyllipoteichoic acid (n=24), linked, D-alanine substituted + 24 AMP + 24 H2O + 24 Diphosphate in the cytoplasm. Anteisoheptadecanoyl-lipoteichoic acid synthesis n=24 unlinked D-alanine substituted, encoded by LLNZ_RS06180.
- Anteisoheptadecanoyllipoteichoic acid (n=24), linked, unsubstituted + 24 UDP-N-acetyl-alpha-D-glucosamine(2-) <=> Anteisoheptadecanoyllipoteichoic acid (n=24), linked, N-acetyl-D-glucosamine + 24 H+ + 24 UDP in the cytoplasm. anteisoheptadecanoyl-lipoteichoic acid synthesis (n=24), linked, N-acetylglucosamine substituted (EC 2.7.8.-), encoded by LLNZ_RS09885.
- 24 D-alanine + 24 ATP + Myristoyllipoteichoic acid (n=24), linked, unsubstituted => 24 AMP + 24 H2O + Myristoyllipoteichoic acid (n=24), linked, D-alanine substituted + 24 Diphosphate in the cytoplasm. Myristoyl-lipoteichoic acid synthesis n=24 unlinked D-alanine substituted, encoded by LLNZ_RS06180.
- 24 D-alanine + 24 ATP + Palmitoyllipoteichoic acid (n=24), linked, unsubstituted => 24 AMP + 24 H2O + Palmitoyllipoteichoic acid (n=24), linked, D-alanine substituted + 24 Diphosphate in the cytoplasm. Palmitoyl-lipoteichoic acid synthesis n=24 unlinked D-alanine substituted, encoded by LLNZ_RS06180.
- Anteisopentadecanoyllipoteichoic acid (n=24), linked, unsubstituted + 24 D-alanine + 24 ATP => Anteisopentadecanoyllipoteichoic acid (n=24), linked, D-alanine substituted + 24 AMP + 24 H2O + 24 Diphosphate in the cytoplasm. Anteisopentadecanoyl-lipoteichoic acid synthesis n=24 unlinked D-alanine substituted, encoded by LLNZ_RS06180.
- 24 D-alanine + 24 ATP + Isotetradecanoyllipoteichoic acid (n=24), linked, unsubstituted => 24 AMP + 24 H2O + Isotetradecanoyllipoteichoic acid (n=24), linked, D-alanine substituted + 24 Diphosphate in the cytoplasm. Isotetradecanoyl-lipoteichoic acid synthesis n=24 unlinked D-alanine substituted, encoded by LLNZ_RS06180.
- 24 D-alanine + 24 ATP + Isopentadecanoyllipoteichoic acid (n=24), linked, unsubstituted => 24 AMP + 24 H2O + Isopentadecanoyllipoteichoic acid (n=24), linked, D-alanine substituted + 24 Diphosphate in the cytoplasm. Isopentadecanoyl-lipoteichoic acid synthesis n=24 unlinked D-alanine substituted, encoded by LLNZ_RS06180.
- 24 D-alanine + 24 ATP + Isohexadecanoyllipoteichoic acid (n=24), linked, unsubstituted => 24 AMP + 24 H2O + Isohexadecanoyllipoteichoic acid (n=24), linked, D-alanine substituted + 24 Diphosphate in the cytoplasm. Isohexadecanoyl-lipoteichoic acid synthesis n=24 unlinked D-alanine substituted, encoded by LLNZ_RS06180.
- Myristoyllipoteichoic acid (n=24), linked, unsubstituted + 24 UDP-N-acetyl-alpha-D-glucosamine(2-) <=> 24 H+ + Myristoyllipoteichoic acid (n=24), linked, N-acetyl-D-glucosamine + 24 UDP in the cytoplasm. myristoyl-lipoteichoic acid synthesis (n=24), linked, N-acetylglucosamine substituted (EC 2.7.8.-), encoded by LLNZ_RS09885.
- Palmitoyllipoteichoic acid (n=24), linked, unsubstituted + 24 UDP-N-acetyl-alpha-D-glucosamine(2-) <=> 24 H+ + Palmitoyllipoteichoic acid (n=24), linked, N-acetyl-D-glucosamine + 24 UDP in the cytoplasm. palmitoyl-lipoteichoic acid synthesis (n=24), linked, N-acetylglucosamine substituted (EC 2.7.8.-), encoded by LLNZ_RS09885.
- Anteisopentadecanoyllipoteichoic acid (n=24), linked, unsubstituted + 24 UDP-N-acetyl-alpha-D-glucosamine(2-) <=> Anteisopentadecanoyllipoteichoic acid (n=24), linked, N-acetyl-D-glucosamine + 24 H+ + 24 UDP in the cytoplasm. anteisopentadecanoyl-lipoteichoic acid synthesis (n=24), linked, N-acetylglucosamine substituted (EC 2.7.8.-), encoded by LLNZ_RS09885.
- Isotetradecanoyllipoteichoic acid (n=24), linked, unsubstituted + 24 UDP-N-acetyl-alpha-D-glucosamine(2-) <=> 24 H+ + Isotetradecanoyllipoteichoic acid (n=24), linked, N-acetyl-D-glucosamine + 24 UDP in the cytoplasm. isotetradecanoyl-lipoteichoic acid synthesis (n=24), linked, N-acetylglucosamine substituted (EC 2.7.8.-), encoded by LLNZ_RS09885.
- Isopentadecanoyllipoteichoic acid (n=24), linked, unsubstituted + 24 UDP-N-acetyl-alpha-D-glucosamine(2-) <=> 24 H+ + Isopentadecanoyllipoteichoic acid (n=24), linked, N-acetyl-D-glucosamine + 24 UDP in the cytoplasm. isopentadecanoyl-lipoteichoic acid synthesis (n=24), linked, N-acetylglucosamine substituted (EC 2.7.8.-), encoded by LLNZ_RS09885.
- Isohexadecanoyllipoteichoic acid (n=24), linked, unsubstituted + 24 UDP-N-acetyl-alpha-D-glucosamine(2-) <=> 24 H+ + Isohexadecanoyllipoteichoic acid (n=24), linked, N-acetyl-D-glucosamine + 24 UDP in the cytoplasm. isohexadecanoyl-lipoteichoic acid synthesis (n=24), linked, N-acetylglucosamine substituted (EC 2.7.8.-), encoded by LLNZ_RS09885.
- H+ + NADPH + UDP-N-acetyl-3-O-(1-carboxyvinyl)-D-glucosamine => NADP+ + UDP-N-acetylmuramate in the cytoplasm. UDP-N-acetylenolpyruvoylglucosamine reductase (EC 1.1.1.158), encoded by LLNZ_RS06740.
- L-alanine + ATP + UDP-N-acetylmuramate => ADP + H+ + phosphate + UDP-N-acetylmuramoyl-L-alanine in the cytoplasm. UDP-N-acetylmuramoyl-L-alanine synthetase (EC 6.3.2.8), encoded by LLNZ_RS11595.
- ATP + D-Glutamate + UDP-N-acetylmuramoyl-L-alanine => ADP + H+ + phosphate + UDP-N-acetylmuramoyl-L-alanyl-D-glutamate in the cytoplasm. UDP-N-acetylmuramoyl-L-alanyl-D-glutamate synthetase (EC 6.3.2.9), encoded by LLNZ_RS04670.
- meso-2,6-Diaminoheptanedioate + ATP + UDP-N-acetylmuramoyl-L-alanyl-D-glutamate => ADP + H+ + phosphate + UDP-N-acetylmuramoyl-L-alanyl-D-gamma-glutamyl-meso-2,6-diaminopimelate in the cytoplasm. UDP-N-acetylmuramoyl-L-alanyl-D-glutamyl-meso-2,6-diaminopimelate synthetase (EC 6.3.2.13), no gene assigned.
- D-Alanyl-D-alanine + ATP + UDP-N-acetylmuramoyl-L-alanyl-D-gamma-glutamyl-meso-2,6-diaminopimelate => ADP + H+ + phosphate + UDP-N-acetylmuramoyl-L-alanyl-D-glutamyl-meso-2,6-diaminopimeloyl-D-alanyl-D-alanine in the cytoplasm. UDP-N-acetylmuramoyl-L-alanyl-D-glutamyl-meso-2,6-diaminopimeloyl-D-alanyl-D-alanine synthetase (EC 6.3.2.15), no gene assigned.
- Farnesyl diphosphate + 8 Isopentenyl diphosphate => 8 Diphosphate + Undecaprenyl diphosphate in the cytoplasm. Undecaprenyl diphosphate synthase (EC 2.5.1.31), encoded by LLNZ_RS12095.
- 2-Octaprenyl-6-methoxy-1,4-benzoquinone + S-Adenosyl-L-methionine => 2-Octaprenyl-3-methyl-6-methoxy-1,4-benzoquinone + S-Adenosyl-L-homocysteine + H+ in the cytoplasm. URFGTT (EC 2.1.1.-), encoded by 746361.3.780_14.peg.

Genes: LLNZ_RS09885, LLNZ_RS06165, LLNZ_RS06180, LLNZ_RS06175, LLNZ_RS06170, LLNZ_RS08070, 746361.3.2152_5_4.peg, LLNZ_RS12465, LLNZ_RS07745, LLNZ_RS00450, LLNZ_RS08430, LLNZ_RS02070, LLNZ_RS02610, LLNZ_RS11975, 746361.3.464_3.peg, LLNZ_RS01095, LLNZ_RS08165, LLNZ_RS08170, LLNZ_RS04675, LLNZ_RS04670, LLNZ_RS11595, LLNZ_RS06740, LLNZ_RS12425, LLNZ_RS12095, 746361.3.780_14.peg

Subsystem: Cell wall biosynthesis